Pathway: Nucleotide excision repair - Candidatus Schneideria nysicola
KEGG pathway sny03420
Organism: Candidatus Schneideria nysicola (Prokaryotes > Bacteria > Enterobacteria > Schneideria)
Projected from a reference pathway through KEGG orthologs, so not all of it need apply to this organism.
Class: Genetic Information Processing > Replication and repair

[Genes]
mfd (KEC38_02680): transcription-repair coupling factor [K03723; EC 5.6.2.4]
ligA (KEC38_01000): NAD-dependent DNA ligase LigA [K01972; EC 6.5.1.2]
